Cationic antimicrobial peptide (CAMP) resistance - Luteitalea sp. TBR-22
KEGG pathway lub01503
Organism: Luteitalea sp. TBR-22 (Prokaryotes > Bacteria > Acidobacteriota > Luteitalea)
The steps and any description are KEGG's general ones. This genome's genes are matched to them by orthology.
Class: Human Diseases > Drug resistance: antimicrobial

Interactions and regulation (reference wiring, genes placed by orthology)
  Key: -> activation, -| inhibition, => induced expression, =| repressed expression, --- binding, -+- dissociation, ..> indirect effect, -/- lost interaction, ... state change.
  nolF_1 group (nolF_1, nolF_2, TBR22_A30320 [acrA], TBR22_A31700 [acrA], TBR22_A41780 [acrA]) --- TBR22_A13470 [acrB] group (TBR22_A13470 [acrB], TBR22_A23720 [acrB], TBR22_A30310 [acrB], TBR22_A31710 [acrB], TBR22_A35170 [acrB], TBR22_A41770 [acrB])
  the complex of nolF_1 group + TBR22_A13470 [acrB] group --- TBR22_A07320 [tolC] group (TBR22_A07320 [tolC], TBR22_A10050 [tolC], TBR22_A10100 [tolC], TBR22_A30330 [tolC], TBR22_A31690 [tolC], TBR22_A35190 [tolC], TBR22_A42710 [tolC])
  TBR22_A33640 [lpxA] -> KDO2-lipid A

Genes
  TBR22_A05820: N-acetylmuramoyl-L-alanine amidase [K01448; EC 3.5.1.28]
  TBR22_A15200: hypothetical protein [K01448; EC 3.5.1.28]
  TBR22_A28250: hypothetical protein [K01448; EC 3.5.1.28]
  TBR22_A34460: hypothetical protein [K04771; EC 3.4.21.107]
  degP (TBR22_A37470): peptidase [K04771; EC 3.4.21.107]
  TBR22_A40400: serine protease [K04771; EC 3.4.21.107]
  TBR22_A45680: peptidyl-prolyl cis-trans isomerase [K03767; EC 5.2.1.8]
  TBR22_A13480: hemolysin
  nolF_1 (TBR22_A23710): RND transporter [K03585]
  TBR22_A30320: RND transporter [K03585]
  TBR22_A31700: RND transporter [K03585]
  nolF_2 (TBR22_A35180): nodulation protein NolF [K03585]
  TBR22_A41780: MexE family multidrug efflux RND transporter periplasmic adaptor subunit [K03585]
  TBR22_A13470: multidrug efflux RND transporter permease subunit [K18138]
  TBR22_A23720: hypothetical protein [K18138]
  TBR22_A30310: multidrug transporter AcrB [K18138]
  TBR22_A31710: acriflavin resistance protein [K18138]
  TBR22_A35170: hypothetical protein [K18138]
  TBR22_A41770: multidrug efflux RND transporter permease subunit [K18138]
  TBR22_A07320: hypothetical protein [K12340]
  TBR22_A10050: transporter [K12340]
  TBR22_A10100: transporter [K12340]
  TBR22_A30330: hypothetical protein [K12340]
  TBR22_A31690: RND transporter [K12340]
  TBR22_A35190: transporter [K12340]
  TBR22_A42710: hypothetical protein [K12340]
  TBR22_A33640: hypothetical protein [K00677; EC 2.3.1.129]
  TBR22_A42840: hypothetical protein [K14205; EC 2.3.2.3]
